Aminoacyl-tRNA biosynthesis in Cryptobacterium sp. CAG:338 (metagenomic species pangenome msp_0595)
Subsystem of Gut microbiome atlas model msp_0595, a genome-scale metabolic model of Cryptobacterium sp. CAG:338 (metagenomic species pangenome msp_0595). It holds 15 reactions.
The model file names no subsystems; reactions are grouped by the subsystem or pathway that their identifiers have in BiGG, VMH, KEGG or MetaCyc, so a group may be only a fragment of its pathway.

1. L-Alanine:tRNA(Ala) ligase (AMP-forming) (rxn06300), EC 6.1.1.7
   ATP + L-Alanine + H+ + tRNA(Ala) => PPi + AMP + L-Alanyl-tRNA  (cytosol)

2. L-Arginine:tRNA(Arg) ligase (AMP-forming) (rxn06432), EC 6.1.1.19
   ATP + L-Arginine + H+ + tRNA(Arg) => PPi + AMP + L-Arginyl-tRNA  (cytosol)

3. L-Cysteine:tRNA(Cys) ligase (AMP-forming) (rxn06435), EC 6.1.1.16
   ATP + H+ + L-Cysteine + tRNA(Cys) => PPi + AMP + L-Cysteinyl-tRNA(Cys)  (cytosol)

4. Glycine:tRNA(Gly) ligase (AMP-forming) (rxn06438), EC 6.1.1.14
   ATP + Glycine + H+ + tRNA(Gly) => PPi + AMP + Glycyl-tRNA(Gly)  (cytosol)

5. L-Histidine:tRNA(His) ligase (AMP-forming) (rxn06439), EC 6.1.1.21
   ATP + H+ + L-Histidine + tRNA(His) => PPi + AMP + L-Histidyl-tRNA(His)  (cytosol)

6. L-Isoleucine:tRNA(Ile) ligase (AMP-forming) (rxn06440), EC 6.1.1.5
   ATP + H+ + L-Isoleucine + tRNA(Ile) => PPi + AMP + L-Isoleucyl-tRNA(Ile)  (cytosol)

7. L-Leucine:tRNA(Leu) ligase (AMP-forming) (rxn06441), EC 6.1.1.4
   ATP + H+ + L-Leucine + tRNA(Leu) => PPi + AMP + L-Leucyl-tRNA  (cytosol)

8. L-Methionine:tRNAMet ligase (AMP-forming) (rxn06443), EC 6.1.1.10
   ATP + L-Methionine + H+ + tRNA(Met) => PPi + AMP + L-Methionyl-tRNA  (cytosol)

9. L-Phenylalanine:tRNA(Ala) ligase (AMP-forming) (rxn06444), EC 6.1.1.20
   ATP + L-Phenylalanine + H+ + tRNA(Phe) => PPi + AMP + L-Phenylalanyl-tRNA(Phe)  (cytosol)

10. L-Proline:tRNA(Pro) ligase (AMP-forming) (rxn06445), EC 6.1.1.15
   ATP + H+ + L-Proline + tRNA(Pro) => PPi + AMP + L-Prolyl-tRNA(Pro)  (cytosol)

11. L-Serine:tRNA(Ser) ligase (AMP-forming) (rxn06446), EC 6.1.1.11
   ATP + L-Serine + tRNA(Ser) => PPi + AMP + L-Seryl-tRNA(Ser)  (cytosol)

12. L-Threonine:tRNA(Thr) ligase (AMP-forming) (rxn06447), EC 6.1.1.3
   ATP + L-Threonine + tRNA(Thr) => PPi + AMP + L-Threonyl-tRNA(Thr)  (cytosol)

13. L-Tryptophan -tRNA(Trp) ligase (AMP-forming) (rxn06448), EC 6.1.1.2
   ATP + L-Tryptophan + H+ + tRNA(Trp) => PPi + AMP + L-Tryptophanyl-tRNA(Trp)  (cytosol)

14. L-Valine:tRNAVal ligase (AMP-forming) (rxn06449), EC 6.1.1.9
   ATP + H+ + L-Valine + tRNA(Val) => PPi + AMP + L-Valyl-tRNA(Val)  (cytosol)

15. L-Aspartate:tRNA(Asp) ligase (AMP-forming) (rxn06936), EC 6.1.1.12, 6.1.1.23
   ATP + L-Aspartate + H+ + tRNA(Asp) => PPi + AMP + L-Aspartyl-tRNA(Asp)  (cytosol)